Ethylene biosynthesis from methionine

Organism: Fraxinus excelsior (European ash)
Source: Plant Reactome R-FEX-1119334; GO: ethylene biosynthetic process (GO:0009693)

Inferred computationally, by protein orthology, from the curated rice pathway; names of forms and residue numbers follow that pathway's proteins.

Part of: Ethylene biosynthesis and signaling

Steps in order:

1. Methionine adenosyltransferase
Inputs: L-Met + ATP + H2O
Outputs: AdoMet + Pi + PPi
Takes place in: cytosol
Enzyme or catalyst: FRAEX38873_v2_000085590, methionine adenosyltransferase activity (EC 2.5.1.6)
Where:
  L-Met = L-methionine zwitterion
  AdoMet = S-adenosyl-L-methionine zwitterion
Follows, from another pathway: 5-methyltetrahydropteroyltriglutamate--homocysteine S-methyltransferase (in S-adenosyl-L-methionine cycle)
Next: step 2

2. 1-aminocyclopropane-1-carboxylate synthase
Inputs: AdoMet
Outputs: 5'-methylthioadenosine + 1-aminocyclopropane-1-carboxylate
Takes place in: cytosol
Enzyme or catalyst: aminocyclopropane carboxylate synthetase, 1-aminocyclopropane-1-carboxylate synthase activity (EC 4.4.1.14)
Where:
  5'-methylthioadenosine = 5'-S-methyl-5'-thioadenosine
  1-aminocyclopropane-1-carboxylate = 1-aminocyclopropanecarboxylic acid
  aminocyclopropane carboxylate synthetase = any of Homologues of aminocyclopropane carboxylate synthase (LOC_OS04G48850.1), Homologues of aminocyclopropane carboxylase synthase (LOC_OS01G09700.1), Homologues of aminocyclopropane carboxylase synthase (LOC_OS03G51740.1)
  Homologues of aminocyclopropane carboxylate synthase (LOC_OS04G48850.1) = any of FRAEX38873_v2_000268590, FRAEX38873_v2_000028650
  Homologues of aminocyclopropane carboxylase synthase (LOC_OS01G09700.1) = any of FRAEX38873_v2_000314630, FRAEX38873_v2_000198490, FRAEX38873_v2_000016520
  Homologues of aminocyclopropane carboxylase synthase (LOC_OS03G51740.1) = any of FRAEX38873_v2_000165540, FRAEX38873_v2_000396130, FRAEX38873_v2_000062550, FRAEX38873_v2_000120630, FRAEX38873_v2_000040910
Next: step 3
Leads on, in another pathway, to: Methylthioadenosine nucleosidase (in Methionine salvage pathway)

3. 1-aminocyclopropane-1-carboxylate oxidase
Inputs: 1-aminocyclopropane-1-carboxylate + AscH- + O2
Outputs: CO2 + H2O + L-dehydro-ascorbate + ethylene + HCN
Takes place in: cytosol
Enzyme or catalyst: Homologues of 1-aminocyclopropane-1-carboxylate oxidase protein (LOC_OS09G27820.1), 1-aminocyclopropane-1-carboxylate oxidase activity (EC 1.14.17.4)
Where:
  AscH- = L-ascorbate
  ethylene = ethene
  HCN = hydrogen cyanide
  Homologues of 1-aminocyclopropane-1-carboxylate oxidase protein (LOC_OS09G27820.1) = any of FRAEX38873_v2_000251050, FRAEX38873_v2_000302900, FRAEX38873_v2_000335870, FRAEX38873_v2_000330490

Members (15): FRAEX38873_v2_000016520, FRAEX38873_v2_000028650, FRAEX38873_v2_000040910, FRAEX38873_v2_000062550, FRAEX38873_v2_000085590, FRAEX38873_v2_000120630, FRAEX38873_v2_000165540, FRAEX38873_v2_000198490, FRAEX38873_v2_000251050, FRAEX38873_v2_000268590, FRAEX38873_v2_000302900, FRAEX38873_v2_000314630, FRAEX38873_v2_000330490, FRAEX38873_v2_000335870, FRAEX38873_v2_000396130